# Ribosome biogenesis in eukaryotes - Polaromonas naphthalenivorans
KEGG pathway pna03008
Organism: Polaromonas naphthalenivorans (Prokaryotes > Bacteria > Betaproteobacteria > Polaromonas)
Genes are placed on KEGG's reference pathway by orthology. The organism may not use every step.
Class: Genetic Information Processing > Translation

Genes
Pnap_3061: RNAse III [K03685; EC 3.1.26.3]
Pnap_1470: Exonuclease, RNase T and DNA polymerase III [K13288; EC 3.1.-.-]
Pnap_0163: protein of unknown function RIO1 [K07178; EC 2.7.11.1]
